Organism: Brevefilum fermentans, genome GCF_900184705.1 (Chloroflexota); 1 of 8 orthologous groups of one pathway present.

- CysK, Cysteine synthase (COG0031; EC 2.5.1.47): CFX1CAM_RS01730 (WP_087861354.1, 488 aa), CFX1CAM_RS03760 (WP_087861727.1, 471 aa)
Not found in this genome: CysN (COG2895), MET3 (COG2046), CysC (COG0529), CysH (COG0175), CysJ (COG0369), CysI (COG0155), CysE (COG1045)

Pathway or system: Cysteine biosynthesis.
